Phosphatidylglycerol biosynthesis in Marinococcus luteus

Class: Phospholipid metabolism. Proteins placed by automatic annotation (unreviewed entries).

Sub-pathway: phosphatidylglycerol from CDP-diacylglycerol
Step 1 of 2: CDP-diacylglycerol--glycerol-3-phosphate 1-phosphatidyltransferase (EC 2.7.8.5). Genes: SAMN05421781_0281 (A0A1H2QDR4)
  a CDP-1,2-diacyl-sn-glycerol + sn-glycerol 3-phosphate = a 1,2-diacyl-sn-glycero-3-phospho-(1'-sn-glycero-3'-phosphate) + CMP + H(+) [RHEA:12593]
